Uts2r
Organism: Rattus norvegicus (translated from human by orthology)
Identifier: P49684
Protein name: Urotensin-2 receptor

Regulation collected from pathway and interaction resources:
- Uts2 (Urotensin-2) activates Uts2r [CellChatDB, CellPhoneDB, CellTalkDB, Fantom5, Guide2Pharma, HPMR, HPRD, KEGG, Ramilowski2015, Wang, connectomeDB2020, iTALK, scConnect; PMID 10499587, 10581185, 11976263, 12238917, 15109617, 15852036, 10548501, 10559967]
- Uts2b (Urotensin-2B) activates Uts2r [CellChatDB, CellPhoneDB, CellTalkDB, Fantom5, Guide2Pharma, HPRD, Ramilowski2015, connectomeDB2020, iTALK, scConnect; PMID 11015293, 14550283, 31556942, 17628210, 18710417, 11]
- Signalling regulators without a cited paper, each activates Uts2r: Ucn2 [KEGG]